FAD biosynthesis in Mycobacterium hiberniae

Class: Cofactor biosynthesis. Proteins placed by automatic annotation (unreviewed entries).

Sub-pathway: FAD from FMN
Step 1 of 1: FAD synthase (EC 2.7.7.2); riboflavin kinase (EC 2.7.1.26). Genes: ribF (MHIB_19850, A0A7I7X3Y1)
  FMN + ATP + H(+) = FAD + diphosphate [RHEA:17237]
  riboflavin + ATP = FMN + ADP + H(+) [RHEA:14357]
